Organism: Conexivisphaera calida NAS-02, genome GCF_013340765.1 (Nitrososphaerota); 10 of 12 orthologous groups of one pathway present.

- ArgB, N-acetylglutamate kinase (COG0548; EC 2.7.2.8): NAS2_RS01355 (WP_232085626.1, 266 aa)
  N-acetyl-L-glutamate + ATP = N-acetyl-L-glutamyl 5-phosphate + ADP
- ArgC, N-acetyl-gamma-glutamylphosphate reductase (COG0002; EC 1.2.1.38): NAS2_RS01350 (WP_174447979.1, 355 aa)
  N-acetyl-L-glutamate 5-semialdehyde + phosphate + NADP(+) = N-acetyl-L-glutamyl 5-phosphate + NADPH + H(+)
- ArgD, Acetylornithine aminotransferase (COG0160; EC 2.6.1.11): NAS2_RS03975 (WP_174448444.1, 459 aa)
  N(2)-acetyl-L-ornithine + 2-oxoglutarate = N-acetyl-L-glutamate 5-semialdehyde + L-glutamate
- ArgD, Acetylornithine aminotransferase (COG4992; EC 2.6.1.11;EC 2.6.1.17): NAS2_RS01360 (WP_174447981.1, 404 aa)
  N(2)-acetyl-L-ornithine + 2-oxoglutarate = N-acetyl-L-glutamate 5-semialdehyde + L-glutamate; N-succinyl-(2S,6S)-2,6-diaminopimelate + 2-oxoglutarate = (S)-2-succinylamino-6-oxoheptanedioate + L-glutamate
- ArgE, Acetylornithine deacetylase (COG0624; EC 3.5.1.16): NAS2_RS01380 (WP_174447984.1, 373 aa), NAS2_RS02585 (WP_174448192.1, 424 aa), NAS2_RS03645 (WP_174448386.1, 428 aa)
  N(2)-acetyl-L-ornithine + H2O = L-ornithine + acetate
- CarA, Carbamoylphosphate synthase small subunit (COG0505; EC 6.3.5.5): NAS2_RS07520 (WP_232085503.1, 374 aa)
  hydrogencarbonate + L-glutamine + 2 ATP + H2O = carbamoyl phosphate + L-glutamate + 2 ADP + phosphate + 2 H(+)
- CarB, Carbamoylphosphate synthase large subunit (COG0458; EC 6.3.5.5): NAS2_RS07525 (WP_174449069.1, 1070 aa)
  hydrogencarbonate + L-glutamine + 2 ATP + H2O = carbamoyl phosphate + L-glutamate + 2 ADP + phosphate + 2 H(+)
- ArgF, Ornithine carbamoyltransferase (COG0078; EC 2.1.3.3): NAS2_RS07910 (WP_232085511.1, 308 aa)
  carbamoyl phosphate + L-ornithine = L-citrulline + phosphate + H(+)
- ArgG, Argininosuccinate synthase (COG0137; EC 6.3.4.5): NAS2_RS01330 (WP_232085553.1, 402 aa)
  L-citrulline + L-aspartate + ATP = 2-(N(omega)-L-arginino)succinate + AMP + diphosphate + H(+)
- ArgH, Argininosuccinate lyase (COG0165; EC 4.3.2.1): NAS2_RS01335 (WP_174447976.1, 493 aa)
  2-(N(omega)-L-arginino)succinate = fumarate + L-arginine
Not found in this genome: ArgA (COG1246), ArgJ (COG1364)

Pathway or system: Arginine biosynthesis.
